Organism: Rattus norvegicus (translated from human by orthology)
Evidence: text mining, prediction, high-throughput screens or automatic expansion of pathway diagrams; not curated as such by hand

Text-mined or predicted regulation:
1. Plk1 acts on [this gene product] [RLIMS-P, Sparser; PMID 25830382, 27220401, 29753186]
2. A0A8I6A6S0 acts on [this gene product] [REACH, Sparser; PMID 26657864]
3. A0A8I6G4B8 acts on [this gene product] [Sparser; PMID 30602666]
4. A6JJR8 acts on [this gene product] [NetworKIN; PMID 17570479]
5. Agt (Angiotensinogen) acts on [this gene product] [Sparser; PMID 23775122]
6. Akt1 (RAC-alpha serine/threonine-protein kinase) acts on [this gene product] [NetworKIN; PMID 17570479]
7. Ccnd3 acts on [this gene product] [REACH, Sparser; PMID 26657864]
8. Cdk2 acts on [this gene product] [NetworKIN; PMID 17570479]
9. Egf acts on [this gene product] [BEL-Large-Corpus; PMID 17081983]
10. Erbb2 acts on [this gene product] [NetworKIN; PMID 17570479]
11. Gsk3b acts on [this gene product] [NetworKIN; PMID 17570479]
12. Ins1 (Insulin-1) acts on [this gene product] [Sparser; PMID 30602666]
13. Pdgfrb (Platelet-derived growth factor receptor beta) acts on [this gene product] [NetworKIN; PMID 17570479]
14. Prkdc acts on [this gene product] [NetworKIN; PMID 17570479]
15. Rps6ka3 acts on [this gene product] [NetworKIN; PMID 17570479]
16. Tfe3 induces transcription of [this gene product] [ExTRI, GEREDB; PMID 17279346, 23885019]
17. Arnt induces transcription of [this gene product] [ExTRI; PMID 21933986]
18. Nfatc1 induces transcription of [this gene product] [ExTRI; PMID 21940781]
19. Transcription factors without a cited paper, each regulates transcription of [this gene product]: A0A8I5ZMQ8, A6IHU9, A6KC47, Egr1, Esr1, Fos, Foxa1, Foxp1, Gata2, Gata3, Hnf4a, Runx1, Tal1, Tfap2c, Tp53 [PAZAR, DoRothEA confidence D]; Mitf [ARACNe-GTEx, PAZAR, DoRothEA confidence D]

Target: A6IWQ8
Identifier: A6IWQ8